Aminopropylcadaverine Biosynthesis (PW492966)

Organism: Roseburia inulinivorans DSM 16841
Category: Metabolic
Propagated by homology from PW002039

Genes in the diagram
speE

Compounds and other labels in the diagram
5'-Methylthioadenosine; Aminopropylcadaverine; Cadaverine; Carbon dioxide; Decarboxy-SAM; Hydrogen Ion; L-Lysine; Protein

Summary
Aminopropylcadaverine, a polyamine, is the final product of aminopropylcadaverine biosynthesis pathway. Polyamines are involved in protein synthesis, DNA and RNA related processes, as well as the facilitation of cell stress resistance and membrane integrity; therefore polyamines are essential for cell growth. In this pathway, L-lysine is produced by lysine biosynthesis, then lysine decarboxylase will convert L-lysine into cadaverine. In the final step, spermidine synthase will catalyze cadaverine and decarboxy-SAM to aminopropylcadaverine as well as 5'-Methylthioadenosine.